7-cyano-7-deazaguanine biosynthesis in Synechococcus elongatus PCC 6301

Class: Purine metabolism. Proteins placed by automatic annotation (unreviewed entries).

Member: 6-carboxytetrahydropterin synthase (EC 4.1.2.50). Genes: syc0366_c (A0A0H3K0I8), syc2141_d (A0A0H3K4X7)
  7,8-dihydroneopterin 3'-triphosphate + H2O = 6-carboxy-5,6,7,8-tetrahydropterin + triphosphate + acetaldehyde + 2 H(+) [RHEA:27966]
Member: 7-carboxy-7-deazaguanine synthase (EC 4.3.99.3). Genes: queE (syc0222_c, A0A0H3K039)
  6-carboxy-5,6,7,8-tetrahydropterin + H(+) = 7-carboxy-7-carbaguanine + NH4(+) [RHEA:27974]
